One subsystem of EMBL GEMs Nocardia niigatensis NBRC 100131, a genome-scale metabolic model of Nocardia niigatensis NBRC 100131: 19 reactions and 9 genes.
The model file names no subsystems; reactions are grouped by the subsystem or pathway that their identifiers have in BiGG, VMH, KEGG or MetaCyc, so a group may be only a fragment of its pathway.

reaction | equation | compartment | EC | gene rule | PMID
Catechol 2 3 dioxygenase | O2 + Catechol → 2-Hydroxymuconate semialdehyde | cytosol | 1.13.11.2 | WP_040861608.1 | -
2 hydroxymuconic semi aldehyde | H2O + 2-Hydroxymuconate semialdehyde → Formate + 2 H+ + 2-Oxopent-4-enoate | cytosol | 3.7.1.9 | WP_040861606.1 | -
Toluene monooxygenase  pWW0 | H+ + NADH + O2 + M-Xylene → H2O + NAD+ + 3-methylbenzyl alcohol | cytosol | 1.14.13.- | WP_040861934.1 and WP_051152796.1 | -
Benzyl alcohol dehydrogenase | NAD+ + 3-methylbenzyl alcohol → H+ + NADH + 3-Methylbenzaldehyde | cytosol | 1.1.1.90 | WP_040863234.1 | -
Benzaldehyde dehydrogenase | H2O + NAD+ + 3-Methylbenzaldehyde → 2 H+ + NADH + M-toluate | cytosol | 1.2.1.28, 1.2.1.3, 1.2.1.7 | WP_083868807.1 | -
Benzoate 1 2 dioxygenase | H+ + NADH + O2 + M-toluate → NAD+ + 1,2-Dihydroxy-3-methylcyclohexa-3,5-dienecarboxylate | cytosol | 1.14.12.- | - | -
1 2 dihydrodihydroxybenzoate dehydrogenase | NAD+ + 1,2-Dihydroxy-3-methylcyclohexa-3,5-dienecarboxylate → CO2 + NADH + 3-Methylcatechol | cytosol | 1.3.1.- | WP_040856328.1 | -
Catechol 2 3 dioxygenase  m xylene | O2 + 3-Methylcatechol → H+ + 2-Hydroxy-6-keto-2,4-heptadienoate | cytosol | 1.13.11.2 | WP_040861608.1 | -
2 hydroxymuconic semi aldehyde  m xylene | H2O + 2-Hydroxy-6-keto-2,4-heptadienoate → Acetate + H+ + 2-Oxopent-4-enoate | cytosol | 3.7.1.- | WP_040861606.1 | -
Toluene monooxygenase  pWW0 | H+ + NADH + O2 + P-methyltoluene → H2O + NAD+ + 4-methylbenzyl alcohol | cytosol | 1.14.13.- | WP_040861934.1 and WP_051152796.1 | -
Benzyl alcohol dehydrogenase | NAD+ + 4-methylbenzyl alcohol → H+ + NADH + P-methylbenzaldehyde | cytosol | 1.1.1.90 | WP_040863234.1 | -
Benzaldehyde dehydrogenase | H2O + NAD+ + P-methylbenzaldehyde → 2 H+ + NADH + P-toluate | cytosol | 1.2.1.28, 1.2.1.3, 1.2.1.7 | WP_083868807.1 | -
Benzoate 1 2 dioxygenase | H+ + NADH + O2 + P-toluate → NAD+ + Cis-1,2-Dihydroxy-4-methylcyclohexa-3,5-diene-1-carboxylate | cytosol | 1.14.12.- | - | -
1 2 dihydrodihydroxybenzoate dehydrogenase | NAD+ + Cis-1,2-Dihydroxy-4-methylcyclohexa-3,5-diene-1-carboxylate → CO2 + NADH + 4-Methylcatechol | cytosol | 1.3.1.67 | WP_040856328.1 | -
Catechol 2 3 dioxygenase | O2 + 4-Methylcatechol → H+ + 2-Hydroxy-5-methyl-cis,cis-muconic semialdehyde | cytosol | 1.13.11.2 | WP_040861608.1 | -
2 hydroxymuconic semi aldehyde  p xylene | H2O + 2-Hydroxy-5-methyl-cis,cis-muconic semialdehyde → Formate + H+ + 2-Hydroxy-cis-hex-2,4-dienoate | cytosol | 3.7.1.9 | WP_040861606.1 | -
2 oxopent 4 enoate hydratase p xylene | H2O + 2-Hydroxy-cis-hex-2,4-dienoate → 4-Hydroxy-2-oxohexanoic acid | cytosol | 4.2.1.132 | WP_051152794.1 | -
4-hydroxy-2-oxopentanoate aldolase(p-xylene) | 4-Hydroxy-2-oxohexanoic acid → Propanal + Pyruvate | cytosol | 4.1.3.43 | WP_040857302.1 | -
Toluene monooxygenase  pWW0 | H+ + NADH + O2 + Toluene → H2O + NAD+ + Benzyl alcohol | cytosol | 1.14.13, 1.14.13. | WP_040861934.1 and WP_051152796.1 | -

Subsystem: Aromatic Compounds Degradation, Toluene Pathway